Regulon: OB09G21260 targets
Species: Oryza brachyantha
Database: PlantRegMap
Method: promoter scan with the factor's binding motif, no further support

Genes with the motif in their promoter (227):
OB09G11510, EPlOBRG00000001961, OB06G35240, OB11G27850, EPlOBRG00000000602, OB02G44690, OB08G14870, OB06G26000, OB12G17960, OB09G12250, OB07G15790, OB07G18910, OB10G24010, OB12G21480, OB01G23470, OB03G26970, OB10G18820, OB09G22000, OB12G26410, OB03G11440, OB02G25420, OB12G21500, OB02G24210, OB02G16620, OB02G14780,
OB06G28090, OB06G19160, EPlOBRG00000001397, OB02G18700, OB11G23560, OB11G23790, OB01G10160, OB07G18480, OB02G20280, OB02G45080, OB04G29680, OB05G12080, OB05G16340, OB12G14180, OB06G30470, OB05G21920, OB05G31150, OB02G25840, OB11G19670, OB02G38190, OB03G24250, OB12G26840, OB10G10910, OB02G12940, OB05G16910,
OB07G30950, OB06G15280, OB0091G10020, OB08G11520, OB01G22970, OB02G19740, OB06G19280, OB08G30900, OB05G13680, OB05G17580, OB04G36440, OB03G41110, OB08G19750, EPlOBRG00000001541, OB03G22240, OB01G15390, OB12G25360, OB0150G10040, OB09G15390, OB11G10870, OB02G37240, OB05G32510, OB05G20210, OB05G18020, OB10G24760,
OB10G21130, OB09G16340, OB12G14650, OB05G20430, OB07G10730, OB10G11370, OB03G37990, OB05G27780, OB04G10830, OB09G13720, OB03G18660, OB03G39170, OB02G19080, OB03G33810, OB06G28960, OB07G24950, OB12G12830, OB02G29740, OB03G34640, OB06G35230, OB02G22380, OB02G27630, OB04G17260, OB03G14980, OB10G14220,
OB01G50330, OB08G16490, OB02G41520, OB03G26690, OB08G28490, OB09G16960, OB09G15310, OB01G18490, OB0143G10010, OB09G12930, OB05G31140, OB10G13100, OB08G28190, OB02G44610, OB10G11650, OB12G24010, OB06G21290, OB01G23410, EPlOBRG00000001381, EPlOBRG00000000978, OB08G14680, OB03G37420, OB02G22450, OB02G16750, EPlOBRG00000000677,
OB12G25430, OB02G15930, OB01G19180, OB01G25270, OB01G20060, OB08G14990, OB08G17380, OB03G35680, OB11G20320, OB09G22670, OB09G13970, OB04G11950, OB02G36720, OB04G35270, OB10G10180, OB10G22640, OB06G11880, OB09G14020, OB07G10450, OB02G30870, OB06G19820, OB03G22250, OB07G10990, OB04G17060, OB02G22260,
OB02G11280, OB01G39150, OB12G23380, OB08G30790, OB02G19880, EPlOBRG00000000370, OB08G11510, OB11G22030, OB08G27310, OB08G12610, OB03G31860, OB02G12170, OB06G10710, OB10G10980, OB10G12540, OB09G21990, OB12G20370, OB07G10110, OB11G17460, OB06G21300, OB11G19580, OB10G13690, OB07G25200, OB10G16250, OB05G15930,
OB07G12030, OB12G15910, OB07G21870, OB03G21680, EPlOBRG00000001422, EPlOBRG00000001960, OB07G13030, OB02G43950, OB05G16920, OB06G13460, OB12G10130, OB0044G10170, OB05G21890, OB03G10370, OB08G18100, OB09G19170, OB06G35660, OB04G35470, OB06G22630, OB08G15270, OB01G30410, OB06G22620, OB02G41500, EPlOBRG00000000964, OB03G43120,
OB11G19940, OB09G10940, OB03G37570, OB03G34520, OB09G10090, OB01G25670, OB05G23520, OB11G26430, OB04G11130, OB02G14400, OB11G24320, OB09G22010, OB09G26750, OB01G26280, OB05G33840, OB07G29930, OB02G19930, OB10G12400, OB04G24650, OB09G20340, EPlOBRG00000001958, EPlOBRG00000001959, OB08G12990, OB03G22860, OB0097G10030,
OB04G36430, OB05G26100
